# RNA biosynthesis > organelle machinery > RNA polymerase activities > nuclear-encoded organellar RNA polymerase (NEP)

Organism: Hordeum vulgare
Source: MapMan bin assignment (PLAZA 5.0)

Genes assigned to this bin (2):
- Horvu_MOREX_7H01G674900
- Horvu_MOREX_5H01G284500

Identifier: 15.6.1.1
Parent bin: RNA biosynthesis > organelle machinery > RNA polymerase activities
